EMBL GEMs Agrobacterium vitis S4: genome-scale metabolic model of Agrobacterium vitis S4
Built automatically with CarveMe from the RefSeq genome (Machado et al. 2018, PMID 30192979).

The model has 1854 reactions, 1306 metabolites and 1115 genes. Metabolites by compartment: cytosol 910, periplasm 217, extracellular space 179.
The model file names no subsystems; reactions are grouped by the subsystem or pathway that their identifiers have in BiGG, VMH, KEGG or MetaCyc, so a group may be only a fragment of its pathway.

Subsystems (reactions, genes):
- Exchange and demand reactions: 181, 0
- Cofactor and Prosthetic Group Biosynthesis: 146, 131
- Transport, Inner Membrane: 143, 146
- Glycerophospholipid metabolism: 131, 22
- Cell Envelope Biosynthesis: 123, 57
- Alternate Carbon Metabolism: 122, 115
- Nucleotide Salvage Pathway: 107, 75
- Transport, Outer Membrane Porin: 90, 6
- Transport: 86, 114
- Membrane Lipid Metabolism: 53, 28
- Inorganic Ion Transport and Metabolism: 47, 42
- Arginine and proline metabolism: 36, 42
- Murein Recycling: 25, 24
- Transport, extracellular: 24, 20
- Purine and Pyrimidine Biosynthesis: 20, 26
- Methionine Metabolism: 20, 15
- Tyrosine, Tryptophan, and Phenylalanine Metabolism: 19, 26
- Glycolysis / Gluconeogenesis: 18, 28
- Oxidative Phosphorylation: 17, 30
- Lysine metabolism: 16, 12
- Aromatic Compounds Degradation, B Ketoadipate pathway: 16, 13
- Valine, leucine, and isoleucine metabolism: 16, 22
- Reactions with no subsystem: 16, 13
- Lipopolysaccharide Biosynthesis / Recycling: 16, 13
- Amino acids and related molecules: 15, 11
- Histidine metabolism: 15, 22
- PHAs Metabolism: 14, 1
- Transport, Outer Membrane: 13, 3
- Membrane Metabolism: 13, 4
- Threonine and Lysine Metabolism: 13, 18
- Carbohydrates and related molecules: 12, 10
- Citric Acid Cycle: 11, 11
- Cysteine Metabolism: 11, 23
- Folate Metabolism: 11, 11
- Pentose phosphate pathway: 11, 11
- Murein Biosynthesis: 11, 8
- Glycine and Serine Metabolism: 9, 11
- Pyruvate metabolism: 8, 13
- Phosphate and sulfur: 8, 1
- Alanine and Aspartate Metabolism: 7, 15
- Nucleotides and nucleic acids: 6, 6
- Nitrogen metabolism: 6, 7
- Fatty acid activation: 6, 3
- Glutamate metabolism: 6, 10
- Anaplerotic Reactions: 6, 7
- Methylglyoxal Metabolism: 5, 11
- 4 hydroxyphenylacetate catabolism: 4, 2
- Vitamins and Cofactor Biosynthesis: 4, 4
- Nucleotides: 4, 3
- Amino Acid Metabolism: 4, 5
- Central Metabolism: 4, 8
- Galactose metabolism: 4, 1
- Xylan Metabolism: 4, 2
- Fatty Acid Degradation: 3, 5
- Butanoate metabolism: 3, 5
- Lysine biosynthesis: 3, 2
- TCA cycle: 3, 5
- Glycerolipid metabolism: 3, 6
- Sulfur metabolism: 3, 3
- Starch and sucrose metabolism: 3, 4
- Other Amino Acid Metabolism: 3, 3
- Membrane bioenergetics: 3, 2
- Pyrimidine catabolism: 3, 3
- Fatty Acid Metabolism: 3, 2
- Putative Transporters: 3, 1
- Glyoxylate and dicarboxylate metabolism: 3, 8
- Glycine, serine, alanine, and threonine metabolism: 3, 3
- Pyrimidine metabolism: 3, 2
- Mannan Metabolism: 3, 1
- NAD Metabolism: 3, 3
- Pentose and glucuronate interconversions: 3, 3
- 1 2 Propanediol Catabolism: 2, 1
- Tyrosine metabolism: 2, 1
- Nucleotide Metabolism: 2, 2
- Redox Metabolism: 2, 4
- Alternate Carbon and Nitrogen source, Amines and Polyamines Metabolism: 2, 3
- Folate biosynthesis: 2, 2
- Riboflavin metabolism: 2, 2
- Polyprenyl Metabolism: 2, 1
- Glucan Metabolism: 2, 2
- Glyoxylate Metabolism: 2, 3
- Glutathione metabolism: 2, 3
- Terpenoid backbone biosynthesis: 2, 2
- Fructose and mannose metabolism: 2, 1
- Sugar Metabolism: 2, 1
- Biomass and maintenance functions: 2, 3
- Gluconeogenesis: 2, 1
- Respiration: 2, 2
- Ubiquinone and other terpenoid-quinone biosynthesis: 1, 0
- Benzoate degradation: 1, 2
- Urea cycle and metabolism of amino groups: 1, 1
- Coenzymes and prosthetic groups: 1, 1
- Purine metabolism (De novo): 1, 2
- Stickland Reaction: 1, 1
- Glycine, serine and threonine metabolism: 1, 2
- Cellulose Metabolism: 1, 1
- Methane metabolism: 1, 6
- Photosynthesis: 1, 0
- Glycolysis: 1, 0
- Calvin cycle/Pentose phosphate pathway: 1, 0
- Purine metabolism: 1, 1
- Channel-type facilitator: 1, 6
- Laminarine Metabolism: 1, 2
- Inositol phosphate metabolism: 1, 1
- Inositol Metabolism: 1, 1
- Nicotinate and nicotinamide metabolism: 1, 1
- Other: 1, 0
- Aromatic Acid Breakdown: 1, 1
- Propanoate metabolism: 1, 1
- Vitamin B6 metabolism: 1, 1
- PEP-dependent transporter: 1, 0
- Secondary transporters: 1, 1
- Alanine, aspartate and glutamate metabolism: 1, 0
- Oxidoreduction of electron transfer metabolites: 1, 1
- SUCC transport: 1, 1
- Lipopolysaccharide biosynthesis: 1, 1
- Cofactor and Prosthetic Group Metabolism: 1, 2
- Tryptophan metabolism: 1, 5
- UREA CYCLE: 1, 3
- Transport, ABC system: 1, 5
- Aromatic Compound degradation: 1, 1

Biomass reaction Biomass reaction: 0.000215957 10-Formyltetrahydrofolate + 0.497466 L-Alanine + 0.000215957 S-Adenosyl-L-methionine + 0.286451 L-Arginine + 0.233442 L-Asparagine + 0.233442 L-Aspartate + 52.4155 ATP + 0.00504062 Calcium + 0.00504062 Chloride + 0.000557809 Coenzyme A + 9.68419e-05 Co2+ + 0.129292 CTP + 0.000686609 Cu2+ + 0.0886878 L-Cysteine + 0.0253397 DATP + 0.0261638 DCTP + 0.0261638 DGTP + 0.0253397 DTTP + 0.000215957 Flavin adenine dinucleotide oxidized + 0.00650293 Fe2+ + 0.00756142 Fe3+ + 0.254849 L-Glutamine + 0.254849 L-Glutamate + 0.59329 Glycine + 0.208303 GTP + 47.0666 H2O + 0.0917461 L-Histidine + 0.281354 L-Isoleucine + 0.189029 Potassium + 0.436303 L-Leucine + 0.332324 L-Lysine + 0.148832 L-Methionine + 0.00840103 Magnesium + 0.000215957 5,10-Methylenetetrahydrofolate + 0.000669178 Mn2+ + 9.68419e-05 Menaquinol 8 + 0.00177318 Nicotinamide adenine dinucleotide + 0.000432883 Nicotinamide adenine dinucleotide phosphate + 0.179414 L-Phenylalanine + 0.214074 L-Proline + 0.000215957 Pyridoxal 5'-phosphate + 0.000215957 Riboflavin + 0.208977 L-Serine + 0.004201 Sulfate + 0.000215957 5,6,7,8-Tetrahydrofolate + 0.000215957 Thiamine diphosphate + 0.245675 L-Threonine + 0.0550478 L-Tryptophan + 0.133541 L-Tyrosine + 0.0968419 Undecaprenyl-diphospho-N-acetylmuramoyl-(N-acetylglucosamine)-L-ala-D-glu-meso-2,6-diaminopimeloyl-D-ala-D-ala + 0.139553 UTP + 0.409798 L-Valine + 0.000330231 Zinc => 52.2462 ADP + 52.2462 H+ + 52.242 Phosphate + 0.749462 Diphosphate